Clusters of the STRING functional association network
Organism: Cricetulus griseus

Mixed, incl. Sensory perception of salty taste, and Carbonic anhydrase, CA4/CA15: Ca4, Trpm5, Pkd2l1, Clic1, Calhm1, Calhm3, I79_025691
Polycystin complex, and Protein kinase D signaling: I79_005201, I79_005202, Pkd1, Pkhd1, I79_017230, Cptp, I79_018849, I79_019695, I79_024483, I79_025625
Polycystin complex, and G8 domain: Pkd1, I79_017230, I79_019695, I79_024483, I79_025625
Mixed, incl. Epicardium morphogenesis, and Protein cordon-bleu-like: I79_000692, Exph5, Alpk2, I79_013767, Cobll1, Cdk5rap2
Neurotransmitter-gated ion-channel, and Acetylcholine receptor binding: I79_000684, Gabrr2, I79_002032, Mapre3, Chrnb1, I79_002795, Chrne, Chrna5, Chrna3, Chrnb4, Chrna6, Chrnb3, I79_004112, Arhgef4, Chrna1, Nr2e3, Glra1, Glrb, Spata13, I79_006777, Chrnb2, I79_008752, Slc6a5, Chrna4, Hap1, Chrna2, I79_013562, Gabrg3, Gabra5, I79_014534, Trak2, Tmx3, Gabrg2, I79_015507, I79_015509, Gabrb1, Glra3, I79_016677, Gabrd, I79_017785, Gabra1, I79_018734, I79_018947, I79_019155, I79_019158, Slurp1, I79_020052, Lynx1, I79_020248, Arhgef9, I79_020637, Gabrg1, I79_021846, Chrnd, Chrng, Gabrq, Hopx, I79_025841, Nsf
Ligand-gated anion channel activity, and Filopodium assembly: I79_000684, Gabrr2, Mapre3, I79_004112, Arhgef4, Nr2e3, Glra1, Glrb, Spata13, I79_006777, I79_008752, Slc6a5, Hap1, I79_013562, Gabrg3, Gabra5, Trak2, Gabrg2, I79_015507, I79_015509, Gabrb1, Glra3, I79_016677, Gabrd, I79_017785, Gabra1, I79_019155, I79_019158, I79_020248, Arhgef9, I79_020637, Gabrg1, I79_021846, Gabrq, Hopx, I79_025841, Nsf
GABA-A receptor complex, and HAP1, N-terminal: I79_000684, Gabrr2, Mapre3, I79_004112, Arhgef4, Spata13, I79_006777, I79_008752, Hap1, I79_013562, Gabrg3, Gabra5, Trak2, Gabrg2, I79_015507, I79_015509, Gabrb1, Glra3, I79_016677, Gabrd, I79_017785, Gabra1, I79_019155, I79_019158, I79_020248, Arhgef9, Gabrg1, I79_021846, Gabrq, Hopx, I79_025841, Nsf
GABA-A receptor complex, and HAP1, N-terminal: I79_000684, Gabrr2, I79_008752, Hap1, I79_013562, Gabrg3, Gabra5, Trak2, Gabrg2, I79_015507, I79_015509, Gabrb1, Glra3, I79_016677, Gabrd, I79_017785, Gabra1, I79_019155, I79_019158, I79_020248, Arhgef9, Gabrg1, I79_021846, Gabrq, Nsf
GABA-gated chloride ion channel activity, and HAP1, N-terminal: I79_008752, Hap1, I79_013562, Gabrg3, Gabra5, Trak2, Gabrg2, I79_015507, I79_015509, Gabrb1, Gabrd, I79_017785, Gabra1, I79_019155, I79_020248, Arhgef9, Gabrg1, I79_021846, Gabrq, Nsf
GABA-gated chloride ion channel activity: Gabrg3, Gabra5, Gabrg2, Gabrb1, I79_017785, Gabra1, I79_019155, I79_020248, Gabrg1, Nsf
Gamma-aminobutyric acid receptor subunit alpha 1-6, transmembrane domain, and Vesicle-fusing ATPase: Gabra5, Gabrb1, I79_019155, Gabrg1, Nsf
GABA-gated chloride ion channel activity: I79_008752, I79_013562, I79_015507, I79_015509, Arhgef9, I79_021846
Glycine-gated chloride channel complex, and Negative regulation of chloride transport: I79_000684, Gabrr2, Glra3, I79_016677, I79_019158
Filopodium assembly, and Mitotic spindle astral microtubule end: Mapre3, I79_004112, Arhgef4, Spata13, I79_006777, Hopx, I79_025841
Synaptic transmission, glycinergic: Nr2e3, Glra1, Glrb, Slc6a5, I79_020637
Presynaptic nicotinic acetylcholine receptors, and Regulation of protein geranylgeranylation: I79_002032, Chrnb1, I79_002795, Chrne, Chrna5, Chrna3, Chrnb4, Chrna6, Chrnb3, Chrna1, Chrnb2, Chrna4, Chrna2, I79_014534, Slurp1, I79_020052, Chrnd, Chrng
Highly calcium permeable nicotinic acetylcholine receptors, and Urokinase plasminogen activator signaling pathway: Chrnb1, Chrna5, Chrna3, Chrnb4, Chrna6, Chrnb3, Chrna1, Chrnb2, Chrna4, Chrna2, Slurp1, I79_020052
Synaptic transmission involved in micturition, and Urokinase plasminogen activator signaling pathway: Chrna5, Chrna3, Chrnb4, Slurp1, I79_020052
Highly sodium permeable postsynaptic acetylcholine nicotinic receptors, and Regulation of protein geranylgeranylation: I79_002032, I79_002795, Chrne, I79_014534, Chrnd
Mixed, incl. SPATS2-like, and FAM47 family: Opcml, I79_004268, Tmem169, Kcnf1, I79_021970, Prrg1, I79_024383, I79_024645
Purinergic nucleotide receptor signaling pathway, and Response to interleukin-11: I79_003387, I79_004285, Adora1, Tfec, P2rx2, Sbno2, I79_009217, Midn, I79_009523, P2ry14, P2ry13, P2ry12, Tmem119, Olfml3, P2rx3, I79_013721, PANX, I79_015056, Adora2a, P2ry4, I79_017297, P2rx5, I79_018555, I79_018891, H671_3g10369, P2ry6, Tmigd3, I79_023996, I79_024147, P2ry2
Nucleotide receptor activity, and Adenosine P1 receptors: I79_003387, I79_004285, Adora1, Tfec, P2rx2, I79_009523, P2ry14, P2ry13, P2ry12, Tmem119, Olfml3, P2rx3, I79_013721, PANX, I79_015056, Adora2a, P2ry4, I79_017297, P2rx5, I79_018891, Tmigd3, I79_024147, P2ry2
Nucleotide receptor activity, and Innexin: I79_004285, Tfec, P2rx2, I79_009523, P2ry14, P2ry13, P2ry12, Tmem119, Olfml3, P2rx3, I79_013721, PANX, I79_015056, P2ry4, I79_017297, P2rx5, P2ry2
ATP P2X receptor, and Innexin: I79_004285, P2rx2, I79_009523, P2rx3, I79_013721, PANX, I79_015056, P2ry4, I79_017297, P2rx5
P2X purinoreceptor: I79_004285, P2rx2, P2rx3, I79_015056, P2rx5
G protein-coupled purinergic nucleotide receptor activity, and Positive regulation of bone development: P2ry14, P2ry13, P2ry12, Tmem119, Olfml3
Adenosine P1 receptors: I79_003387, Adora1, Adora2a, Tmigd3, I79_024147
Mostly uncharacterized, incl. Enteric nervous system development, and ETS family: I79_005824, CgPICR_019634, Kctd4, Inka1, Cby2, Nacc1, Pxk, I79_010255, Sppl3, I79_011794, Cchcr1, I79_014558, Tent5d, I79_016311, I79_016701, Znf597, I79_016918, H671_4g13190, I79_017205, I79_017206, I79_017207, Phrf1, I79_018342, Tmem219, Zbtb9, I79_019671, I79_019678, I79_021503, I79_021521, I79_021522, I79_021529, I79_021530, I79_021962, I79_022019, H671_3g9388, I79_023219, CUNH10orf82, I79_024517, I79_024555, I79_024811, I79_025181, I79_025735
Mostly uncharacterized, incl. Enteric nervous system development, and ETS family: I79_005824, CgPICR_019634, Kctd4, Cby2, Nacc1, Pxk, I79_010255, Sppl3, I79_011794, Cchcr1, I79_016311, I79_016918, H671_4g13190, I79_017205, I79_017206, I79_017207, Phrf1, I79_021503, I79_021529, I79_021530, I79_021962, I79_023219, I79_024517, I79_024555, I79_024811, I79_025181, I79_025735
Mostly uncharacterized, incl. Tyrosine biosynthetic process, and Regulation of hindgut contraction: I79_005824, CgPICR_019634, Kctd4, Cby2, I79_010255, I79_011794, Cchcr1, I79_016311, I79_017205, I79_017206, I79_017207, I79_024555, I79_024811
Mixed, incl. Tyrosine biosynthetic process, and Regulation of hindgut contraction: I79_005824, Kctd4, Cby2, I79_010255, Cchcr1, I79_016311, I79_024555, I79_024811
Mixed, incl. SWAP/Surp, and Splicing factor 45: Rbm17, I79_000765, I79_001831, I79_002163, Rbm10, Sugp1, Sugp2, I79_005170, Cherp, H671_2g5602, I79_007465, Khsrp, Gpatch8, Dhx57, I79_013991, I79_015378, Puf60, I79_017668, Ccdc97, Smndc1, I79_022054, I79_023824, I79_024480, U2surp
Mostly uncharacterized, incl. Oculomotor nerve formation, and WH2 motif: Nacc1, Pxk, Sppl3, I79_016918, Phrf1, I79_021503, I79_021529, I79_021530, I79_023219, I79_025181, I79_025735
Mixed, incl. WH2 motif, and Ectodermal cell differentiation: Nacc1, Pxk, Sppl3, I79_016918, Phrf1, I79_023219
Mixed, incl. Oculomotor nerve formation, and PEA3 subfamily ETS-domain transcription factor N terminal domain: I79_021503, I79_021529, I79_021530, I79_025181, I79_025735
Mixed, incl. Splicing factor 45, and SWAP/Surp: Rbm17, I79_000765, Rbm10, Sugp1, I79_005170, Cherp, H671_2g5602, I79_007465, Gpatch8, Dhx57, I79_013991, Ccdc97, Smndc1, U2surp
Mostly uncharacterized, incl. FAM212 family, and Transmembrane 219: Inka1, I79_014558, Tent5d, I79_016701, Znf597, I79_018342, Tmem219, Zbtb9, I79_019671, I79_019678, I79_021521, I79_021522, I79_022019, H671_3g9388, CUNH10orf82
Mixed, incl. FAM212 family, and Transmembrane 219: Inka1, I79_014558, I79_016701, Tmem219, Zbtb9
Mixed, incl. Terminal nucleotidyltransferase, and Olfactory receptor subfamily 6C-like: Tent5d, I79_019671, I79_021521, I79_022019, H671_3g9388
Mixed, incl. Splicing factor 45, and SWAP/Surp: Rbm17, I79_000765, I79_005170, Cherp, I79_007465, Smndc1, U2surp
